L-valine biosynthesis in Ruminiclostridium papyrosolvens DSM 2782

Class: Amino-acid biosynthesis. Proteins placed by automatic annotation (unreviewed entries).

Sub-pathway: L-valine from pyruvate
Step 1 of 4: acetolactate synthase (EC 2.2.1.6). Genes: Cpap_1799 (F1TDG7), Cpap_1800 (F1TDG8), Cpap_1975 (F1TDU6), Cpap_1392 (F1TFC8), Cpap_1393 (F1TFC9)
  2 pyruvate + H(+) = (2S)-2-acetolactate + CO2 [RHEA:25249]
Step 2 of 4: ketol-acid reductoisomerase (NADP(+)) (EC 1.1.1.86); ketol-acid reductoisomerase [NAD(P)(+)] (EC 1.1.1.383). Genes: ilvC (Cpap_1391, F1TFC7)
  (2R)-2,3-dihydroxy-3-methylbutanoate + NADP(+) = (2S)-2-acetolactate + NADPH + H(+) [RHEA:22068]
  (2R,3R)-2,3-dihydroxy-3-methylpentanoate + NADP(+) = (S)-2-ethyl-2-hydroxy-3-oxobutanoate + NADPH + H(+) [RHEA:13493]
Step 3 of 4: dihydroxy-acid dehydratase (EC 4.2.1.9). Genes: ilvD (Cpap_1974, F1TDU5)
  (2R)-2,3-dihydroxy-3-methylbutanoate = 3-methyl-2-oxobutanoate + H2O [RHEA:24809]
  (2R,3R)-2,3-dihydroxy-3-methylpentanoate = (S)-3-methyl-2-oxopentanoate + H2O [RHEA:27694]
Step 4 of 4: branched-chain-amino-acid transaminase (EC 2.6.1.42). Genes: Cpap_3030 (F1TAR5)
  L-valine + 2-oxoglutarate = 3-methyl-2-oxobutanoate + L-glutamate [RHEA:24813]
  L-leucine + 2-oxoglutarate = 4-methyl-2-oxopentanoate + L-glutamate [RHEA:18321]
  L-isoleucine + 2-oxoglutarate = (S)-3-methyl-2-oxopentanoate + L-glutamate [RHEA:24801]
